Organism: Caenibius tardaugens NBRC 16725. Proteins placed by automatic annotation (unreviewed entries).

Member: 7-carboxy-7-deazaguanine synthase (EC 4.3.99.3). Genes: queE (NT2_05_03240, U3A3S9)
  6-carboxy-5,6,7,8-tetrahydropterin + H(+) = 7-carboxy-7-carbaguanine + NH4(+) [RHEA:27974]
Member: 7-cyano-7-deazaguanine synthase (EC 6.3.4.20). Genes: queC (NT2_05_00040, U3A2U7)
  7-carboxy-7-carbaguanine + NH4(+) + 2 ATP = 7-cyano-7-carbaguanine + 2 AMP + 2 diphosphate + 2 H(+) [RHEA:27982]

Pathway: 7-cyano-7-deazaguanine biosynthesis (purine metabolism) in Caenibius tardaugens NBRC 16725.
